Organism: Gynuella sunshinyii YC6258. Proteins placed by automatic annotation (unreviewed entries).

Member: glycine hydroxymethyltransferase (EC 2.1.2.1). Genes: glyA (YC6258_05257, A0A0C5VRP3)
  (6R)-5,10-methylene-5,6,7,8-tetrahydrofolate + glycine + H2O = (6S)-5,6,7,8-tetrahydrofolate + L-serine [RHEA:15481]
Member: methylenetetrahydrofolate reductase (NADH) (EC 1.5.1.54); methylenetetrahydrofolate reductase [NAD(P)H] (EC 1.5.1.20). Genes: YC6258_00514 (A0A0C5VQL7)
  (6S)-5-methyl-5,6,7,8-tetrahydrofolate + NAD(+) = (6R)-5,10-methylene-5,6,7,8-tetrahydrofolate + NADH + H(+) [RHEA:19821]
Member: methenyltetrahydrofolate cyclohydrolase (EC 3.5.4.9); methylenetetrahydrofolate dehydrogenase (NADP(+)) (EC 1.5.1.5). Genes: folD (YC6258_03817, A0A0C5VR29)
  (6R)-5,10-methenyltetrahydrofolate + H2O = (6R)-10-formyltetrahydrofolate + H(+) [RHEA:23700]
  (6R)-5,10-methylene-5,6,7,8-tetrahydrofolate + NADP(+) = (6R)-5,10-methenyltetrahydrofolate + NADPH [RHEA:22812]

Pathway: tetrahydrofolate interconversion (one-carbon metabolism) in Gynuella sunshinyii YC6258.
